D-ribose degradation in Hypsibius exemplaris

Class: Carbohydrate metabolism. Proteins placed by automatic annotation (unreviewed entries).

Sub-pathway: D-ribose 5-phosphate from beta-D-ribopyranose
Step 2 of 2: ribokinase (EC 2.7.1.15). Genes: BV898_10853 (A0A1W0WIE6)
  D-ribose + ATP = D-ribose 5-phosphate + ADP + H(+) [RHEA:13697]
